Organism: Rattus norvegicus (translated from human by orthology)

Regulation collected from pathway and interaction resources:
1. Signalling regulators without a cited paper, each activates [this gene product]: Eif5b, Eif6 [Wang]
2. Binding partners, no direction known: A0A8I6AAL9 [HINT, SPIKE; PMID 17353931, 33961781, 17145710]; Ccndbp1 [HuRI, IntAct; PMID 21516116, 25416956, 32296183]; Mageb1 [HINT, SPIKE; PMID 17353931, 33961781, 17145710]; Mageb1l1 [HINT, SPIKE; PMID 17353931, 33961781, 17145710]; Rpl11 [HINT, Wang; PMID 33961781, 35271311]; Rpl18 [HINT, Wang; PMID 23636399, 25901680, 25957688, 27665925, 29143818, 31080011, 31160784, 32268098, 32601485, 32669547, 32680882, 32687489, 33009412, 33479117, 33961781, 35674491, 36259929, 36302773, 36909531, 37020024, 37410842, 37491604, 37992713, 38227611, 38383785, 38383789]; Rpl4-ps1 [HINT, IntAct, Wang; PMID 23636399, 25901680, 25957688, 27665925, 29143818, 31080011, 31160784, 32268098, 32601485, 32669547, 32680882, 32687489, 33009412, 33479117, 33961781, 35674491, 36259929, 36302773, 36909531, 37020024, 37410842, 37491604, 37992713, 38227611, 38383785, 38383789, 30021884]; Rpl5 [HINT, Wang; PMID 33961781, 35271311]; Rpl6 [HINT, Wang; PMID 23636399, 25901680, 25957688, 27665925, 29143818, 31080011, 31160784, 32268098, 32601485, 32669547, 32680882, 32687489, 33009412, 33479117, 35674491, 36259929, 36302773, 36909531, 37020024, 37410842, 37491604, 37992713, 38227611, 38383785, 38383789]; Smad4 [HPRD, SPIKE; PMID 15231748, 16189514]; Stau1 [HPRD, InnateDB; PMID 15121898, 16049941]; Ubb [InnateDB, Wang; PMID 24816145]

Target: Rpl28
Identifier: F7EPV5